Glycolysis/gluconeogenesis in Lactobacillus mucosae LM1
Subsystem of AGORA2 Lactobacillus mucosae LM1, a genome-scale metabolic model of Lactobacillus mucosae LM1, version 2.01. It holds 23 reactions and 34 genes.
Reactions are grouped by the subsystem they have in other AGORA2 strains.

1. alcohol dehydrogenase (ethanol) (ALCD2x), EC 1.1.1.1, 1.1.1.71
   Ethanol + Nicotinamide adenine dinucleotide ⇌ Acetaldehyde + proton + Nicotinamide adenine dinucleotide - reduced  (cytoplasm)
   Genes: g.24465.CDS.1933 or g.24465.CDS.1876 or g.24465.CDS.1368 or g.24465.CDS.163 or g.24465.CDS.1807 or g.24465.CDS.666 or g.24465.CDS.163 or g.24465.CDS.1368 or g.24465.CDS.1807 or g.24465.CDS.666 or g.24465.CDS.1933 or g.24465.CDS.1876

2. Enolase (ENO), EC 4.2.1.11
   D-Glycerate 2-phosphate ⇌ Water + Phosphoenolpyruvate  (cytoplasm)
   Genes: 1130798.3.1257_3.peg

3. Pyruvate Kinase (PYK), EC 2.7.1.40
   ADP + proton + Phosphoenolpyruvate → ATP + Pyruvate  (cytoplasm)

4. L-Lactate Dehydrogenase (LDH_L), EC 1.1.1.27
   L-lactate + Nicotinamide adenine dinucleotide ⇌ proton + Nicotinamide adenine dinucleotide - reduced + Pyruvate  (cytoplasm)
   Genes: g.24465.CDS.1700 or g.24465.CDS.1834 or g.24465.CDS.200 or g.24465.CDS.1792 or g.24465.CDS.1344 or g.24465.CDS.702 or g.24465.CDS.254 or g.24465.CDS.702 or g.24465.CDS.254 or g.24465.CDS.1344 or g.24465.CDS.200 or g.24465.CDS.1792 or g.24465.CDS.1700 or g.24465.CDS.1834

5. fructose-1-phosphate kinase (FRUK), EC 2.7.1.56
   ATP + D-Fructose 1-phosphate → ADP + D-Fructose 1,6-bisphosphate + proton  (cytoplasm)
   Genes: g.24465.CDS.1143

6. aldose 1-epimerase (glucose), reversible (GALM1r), EC 5.1.3.3
   beta D-glucose ⇌ D-glucose  (cytoplasm)
   Genes: g.24465.CDS.1860

7. Hexokinase (D-Glucose:ATP) (HEX1), EC 2.7.1.1, 2.7.1.2
   ATP + D-glucose → ADP + D-Glucose 6-phosphate + proton  (cytoplasm)
   Genes: 1130798.3.peg.846

8. alpha-D-Glucose 6-phosphate ketol-isomerase (G6PI), EC 5.3.1.9
   D-Glucose 6-phosphate ⇌ beta-D-glucose 6-phosphate  (cytoplasm)
   Genes: g.24465.CDS.1419

9. beta-D-Glucose 6-phosphate ketol-isomerase (G6PI3), EC 5.3.1.9
   beta-D-glucose 6-phosphate ⇌ D-Fructose 6-phosphate  (cytoplasm)
   Genes: g.24465.CDS.1419

10. Phosphofructokinase (PFK), EC 2.7.1.11
   ATP + D-Fructose 6-phosphate → ADP + D-Fructose 1,6-bisphosphate + proton  (cytoplasm)

11. Glucose-6-Phosphate Isomerase (PGI), EC 5.3.1.9
   D-Glucose 6-phosphate ⇌ D-Fructose 6-phosphate  (cytoplasm)
   Genes: 1130798.3.1187_27.peg

12. phosphoglucomutase (PGMT2), EC 5.4.2.2
   beta D-Glucose 1-phosphate ⇌ beta-D-glucose 6-phosphate  (cytoplasm)
   Genes: g.24465.CDS.417 or g.24465.CDS.417

13. Phosphoglucomutase (PGMT), EC 5.4.2.2, 5.4.2.5, 5.4.2.8
   D-Glucose 1-phosphate ⇌ D-Glucose 6-phosphate  (cytoplasm)
   Genes: g.24465.CDS.417

14. glucose-1-phosphate adenylyltransferase (GLGC), EC 2.7.7.27
   ATP + D-Glucose 1-phosphate + proton → ADP alpha-D-glucoside(2-) + Diphosphate  (cytoplasm)
   Genes: g.24465.CDS.219 and g.24465.CDS.560

15. ATPD-glucose 6-phosphotransferase (HEXb), EC 2.7.1.1
   ATP + beta D-glucose → ADP + beta-D-glucose 6-phosphate + proton  (cytoplasm)
   Genes: g.24465.CDS.353

16. pyruvate dehydrogenase (dihydrolipoamide) reversible (PDHbr), EC 2.3.1.12
   S-Acetyldihydrolipoamide + Coenzyme A ⇌ Acetyl-CoA + dihydrolipoamide  (cytoplasm)
   Genes: g.24465.CDS.294

17. pyruvate dehydrogenase (dihydrolipoamide dehydrogenase) (PDHc), EC 1.8.1.4
   dihydrolipoamide + Nicotinamide adenine dinucleotide → proton + lipoamide + Nicotinamide adenine dinucleotide - reduced  (cytoplasm)
   Genes: g.24465.CDS.456

18. Phosphofructokinase (PFK_2), EC 2.7.1.11
   ATP + D-Tagatose 6-phosphate → ADP + proton + D-Tagatose 1,6-biphosphate  (cytoplasm)
   Genes: g.24465.CDS.1872 or g.24465.CDS.1140 or g.24465.CDS.328 or g.24465.CDS.1143

19. Phosphoglycerate Mutase (PGM), EC 5.4.2.1, 5.4.2.11, 5.4.2.12
   D-Glycerate 2-phosphate ⇌ 3-Phospho-D-glycerate  (cytoplasm)
   Genes: 1130798.3.1371_33.peg or 1130798.3.247_33.peg

20. Phosphoglycerate Kinase (PGK), EC 2.7.2.3
   3-Phospho-D-glycerate + ATP ⇌ 3-Phospho-D-glyceroyl phosphate + ADP  (cytoplasm)
   Genes: 1130798.3.1259_30.peg

21. Diphosphoglyceromutase (DPGM), EC 5.4.2.4
   3-Phospho-D-glyceroyl phosphate ⇌ 2,3-bisphosphonato-D-glycerate(5-) + proton  (cytoplasm)
   Genes: g.24465.CDS.1002

22. Glyceraldehyde-3-Phosphate Dehydrogenase (GAPD), EC 1.2.1.12, 1.2.1.59
   Glyceraldehyde 3-phosphate + Nicotinamide adenine dinucleotide + hydrogenphosphate ⇌ 3-Phospho-D-glyceroyl phosphate + proton + Nicotinamide adenine dinucleotide - reduced  (cytoplasm)
   Genes: 1130798.3.1260_11.peg

23. Triose-Phosphate Isomerase (TPI), EC 5.3.1.1
   Dihydroxyacetone phosphate ⇌ Glyceraldehyde 3-phosphate  (cytoplasm)
   Genes: 1130798.3.1258_45.peg